Organism: Botrytis galanthina. Proteins placed by automatic annotation (unreviewed entries).

Sub-pathway: (S)-allantoin from urate
Step 1 of 3: factor independent urate hydroxylase (EC 1.7.3.3). Genes: BGAL_0143g00180 (A0A4S8QZX4)
  urate + O2 + H2O = 5-hydroxyisourate + H2O2 [RHEA:21368]

Pathway: urate degradation (purine metabolism) in Botrytis galanthina.
